Organism: Pseudomonas fluorescens SBW25
Source: PFLU216595Cyc 22.5 (computationally predicted pathway/genome database)

Reaction steps:
1. UDP-N-acetyl-α-D-glucosamine + a (3R)-3-hydroxytetradecanoyl-[acp] => UDP-3-O-[(3R)-3-hydroxymyristoyl]-N-acetyl-α-D-glucosamine + a soluble [acyl-carrier protein] (EC 2.3.1.129)
   enzyme: acyl-[acyl-carrier-protein]--UDP-N- acetylglucosamine O-acyltransferase, encoded by PFLU_RS06335
2. UDP-3-O-[(3R)-3-hydroxymyristoyl]-N-acetyl-α-D-glucosamine + H2O => UDP-3-O-(3-hydroxymyristoyl)-α-D-glucosamine + acetate (EC 3.5.1.108)
   enzyme: UDP-3-O-[3-hydroxymyristoyl] N-acetylglucosamine deacetylase, encoded by PFLU_RS04735
3. a (3R)-3-hydroxytetradecanoyl-[acp] + UDP-3-O-(3-hydroxymyristoyl)-α-D-glucosamine => UDP-2-N,3-O-bis[(3R)-3-hydroxytetradecanoyl]-α-D-glucosamine + a soluble [acyl-carrier protein] + H+ (EC 2.3.1.191)
   enzyme: UDP-3-O-(3-hydroxymyristoyl)glucosamine N-acyltransferase, encoded by PFLU_RS06325
4. H2O + UDP-2-N,3-O-bis[(3R)-3-hydroxytetradecanoyl]-α-D-glucosamine => 2 H+ + lipid X + UMP (EC 3.6.1.54)
   enzyme: UDP-2,3-diacylglucosamine hydrolase, encoded by PFLU_RS21885, lpxH (PFLU_RS18890)
5. lipid X + UDP-2-N,3-O-bis[(3R)-3-hydroxytetradecanoyl]-α-D-glucosamine => H+ + lipid A disaccharide + UDP (EC 2.4.1.182)
   enzyme: lipid-A-disaccharide synthase, encoded by PFLU_RS06340
6. lipid A disaccharide + ATP => H+ + lipid IVA + ADP (EC 2.7.1.130)
   enzyme: tetraacyldisaccharide 4'-kinase, encoded by PFLU_RS18385
7. D-ribulose 5-phosphate => aldehydo-D-arabinose 5-phosphate (EC 5.3.1.13)
   enzyme: D-arabinose 5-phosphate isomerase, encoded by PFLU_RS04425
8. aldehydo-D-arabinose 5-phosphate <=> D-arabinofuranose 5-phosphate (spontaneous)
9. D-arabinofuranose 5-phosphate + H2O + phosphoenolpyruvate => 3-deoxy-D-manno-octulosonate 8-phosphate + phosphate (EC 2.5.1.55)
   enzyme: 2-dehydro-3-deoxyphosphooctonate aldolase, encoded by PFLU_RS06370
10. 3-deoxy-D-manno-octulosonate 8-phosphate + H2O => 3-deoxy-α-D-manno-2-octulosonate + phosphate (EC 3.1.3.45)
   enzyme: 3-deoxy-D-manno-octulosonate 8-phosphate phosphatase, encoded by PFLU_RS04420
11. 3-deoxy-α-D-manno-2-octulosonate + CTP => CMP-3-deoxy-β-D-manno-octulosonate + diphosphate (EC 2.7.7.38)
   enzyme: 3-deoxy-manno-octulosonate cytidylyltransferase, encoded by PFLU_RS18375
12. CMP-3-deoxy-β-D-manno-octulosonate + lipid IVA => α-Kdo-(2→6)-lipid IVA + CMP + H+ (EC 2.4.99.12)
   enzyme: 3-deoxy-D-manno-octulosonic acid transferase, encoded by PFLU_RS02420
13. CMP-3-deoxy-β-D-manno-octulosonate + α-Kdo-(2→6)-lipid IVA => α-Kdo-(2->4)-α-Kdo-(2->6)-lipid IVA + CMP + H+ (EC 2.4.99.13)
   enzyme: KDO transferase, encoded by PFLU_RS02420; evidence: computational, PMID 15189570
14. a dodecanoyl-[acp] + α-Kdo-(2->4)-α-Kdo-(2->6)-lipid IVA => α-Kdo-(2->4)-α-Kdo-(2->6)-(lauroyl)-lipid IVA + a soluble [acyl-carrier protein] (EC 2.3.1.241)
   enzyme: lauroyl acyltransferase, encoded by PFLU_RS21425, PFLU_RS00065
15. a myristoyl-[acp] + α-Kdo-(2->4)-α-Kdo-(2->6)-(lauroyl)-lipid IVA => α-D-Kdo-(2→4)-α-D-Kdo-(2→6)-lipid A + a soluble [acyl-carrier protein] (EC 2.3.1.243)
   enzyme: myristoyl-acyl carrier protein-dependent acyltransferase, encoded by PFLU_RS21425; evidence: computational, PMID 15189570
16. α-D-Kdo-(2→4)-α-D-Kdo-(2→6)-lipid A + ADP-L-glycero-β-D-manno-heptose => heptosyl-Kdo2-lipid A + ADP + H+ (EC 2.4)
   enzyme: ADP-heptose:Kdo2-lipid A heptosyltransferase, encoded by waaC (PFLU_RS02290); evidence: computational, PMID 15189570
17. heptosyl-Kdo2-lipid A + ADP-L-glycero-β-D-manno-heptose => H+ + (heptosyl)2-Kdo2-lipid A + ADP (EC 2.4.1)
   enzyme: lipopolysaccharide heptosyltransferase II, encoded by waaF (PFLU_RS02285)
   enzyme: ADP-heptose--LPS heptosyltransferase, encoded by waaC (PFLU_RS02290)
18. UDP-α-D-glucose + (heptosyl)2-Kdo2-lipid A => H+ + glucosyl-(heptosyl)2-Kdo2-lipid A + UDP (EC 2.4.1)
   enzyme: lipopolysaccharide glucosyltransferase, encoded by PFLU_RS02295; evidence: computational, PMID 15189570
19. glucosyl-(heptosyl)2-Kdo2-lipid A + ATP => H+ + glucosyl-(heptosyl)2-Kdo2-lipid A-phosphate + ADP (EC 2.7.1)
   enzyme: lipopolysaccharide core heptose(I) kinase RfaP, encoded by PFLU_RS02300
20. glucosyl-(heptosyl)2-Kdo2-lipid A-phosphate + ADP-L-glycero-β-D-manno-heptose => H+ + glucosyl-(heptosyl)3-Kdo2-lipid A-phosphate + ADP (EC 2.4)
   enzyme: lipopolysaccharide core heptosyltransferase, encoded by waaC (PFLU_RS02290); evidence: computational, PMID 15189570
21. glucosyl-(heptosyl)3-Kdo2-lipid A-phosphate + ATP => H+ + glucosyl-(heptosyl)3-Kdo2-lipid A-bisphosphate + ADP (EC 2.7.1)
   no enzyme is linked to this step in the database
22. UDP-α-D-galactose + glucosyl-(heptosyl)3-Kdo2-lipid A-bisphosphate => H+ + galactosyl-glucosyl-(heptosyl)3-Kdo2-lipid A-bisphosphate + UDP (EC 2.4.1.44)
   no enzyme is linked to this step in the database
23. UDP-α-D-glucose + galactosyl-glucosyl-(heptosyl)3-Kdo2-lipid A-bisphosphate => H+ + galactosyl-(glucosyl)2-(heptosyl)3-Kdo2-lipid A-bisphosphate + UDP (EC 2.4.1.73)
   no enzyme is linked to this step in the database
24. UDP-α-D-glucose + galactosyl-(glucosyl)2-(heptosyl)3-Kdo2-lipid A-bisphosphate => H+ + galactosyl-(glucosyl)3-(heptosyl)3-Kdo2-lipid A-bisphosphate + UDP (EC 2.4.1.58)
   no enzyme is linked to this step in the database
25. galactosyl-(glucosyl)3-(heptosyl)3-Kdo2-lipid A-bisphosphate + ADP-L-glycero-β-D-manno-heptose => H+ + lipid A-core + ADP (EC 2.4)
   no enzyme is linked to this step in the database

Genes (18): PFLU_RS06335, PFLU_RS04735, PFLU_RS06325, PFLU_RS21885, lpxH, PFLU_RS06340, PFLU_RS18385, PFLU_RS04425, PFLU_RS06370, PFLU_RS04420, PFLU_RS18375, PFLU_RS02420, PFLU_RS21425, PFLU_RS00065, waaC, waaF, PFLU_RS02295, PFLU_RS02300

The pathway described above is: superpathway of lipopolysaccharide biosynthesis

Identifier: LPSSYN-PWY
Pathway class: Fatty Acid and Lipid Biosynthesis
Sub-pathways: Lipid A-core biosynthesis; (Kdo)2-lipid A biosynthesis I; Kdo transfer to lipid IVA I; CMP-3-deoxy-D-manno-octulosonate biosynthesis; lipid IVA biosynthesis
Evidence: computational
